Organism: Ictidomys tridecemlineatus
Source: Rat Genome Database Pathway Ontology annotations
Evidence codes: ISO sequence orthology

Genes annotated directly (9):
- Atox1 (antioxidant 1 copper chaperone): ISO PMID:23936210
- Atp7a (ATPase copper transporting alpha): ISO PMID:22796517
- Atp7b (ATPase copper transporting beta): ISO PMID:22796517
- Hmgb1 (high mobility group box 1): ISO PMID:20046924
- Slc31a1 (solute carrier family 31 member 1): ISO PMID:22796517; ISO PMID:23123662
- Ssrp1 (structure specific recognition protein 1): ISO PMID:20046924
- Tbp (TATA-box binding protein): ISO PMID:20046924
- Ubtf (upstream binding transcription factor): ISO PMID:20046924
- Ybx1 (Y-box binding protein 1): ISO PMID:20046924

Pathway: cisplatin drug pathway
The pharmacokinetics/pharmacodynamics of cisplatin, a platinum (Pt) containing drug widely used in the treatment of solid tumors. Cisplatin is the most potent of such drugs, it si also the one with the strongest toxic side effects. Nephorotoxicity and ototoxicity are among the primary toxic side effects. Genetic variations can result in changes in drug availability and can cause differences in the response of the organism to the drug.
Identifier: PW:0001508
Parent terms: is a platinum (Pt) containing drug pathway
